Organism: Vreelandella songnenensis. Proteins placed by automatic annotation (unreviewed entries).

Member: D-glycero-beta-D-manno-heptose 1-phosphate adenylyltransferase (EC 2.7.7.70); D-glycero-beta-D-manno-heptose-7-phosphate kinase (EC 2.7.1.167). Genes: hldE (B0H98_10424, A0A2T0V3H5)
  D-glycero-beta-D-manno-heptose 1-phosphate + ATP + H(+) = ADP-D-glycero-beta-D-manno-heptose + diphosphate [RHEA:27465]
  D-glycero-beta-D-manno-heptose 7-phosphate + ATP = D-glycero-beta-D-manno-heptose 1,7-bisphosphate + ADP + H(+) [RHEA:27473]
Member: lipid IVA 3-deoxy-D-manno-octulosonic acid transferase (EC 2.4.99.12). Genes: B0H98_10423 (A0A2T0V3F0)
  lipid IVA (E. coli) + CMP-3-deoxy-beta-D-manno-octulosonate = alpha-Kdo-(2->6)-lipid IVA (E. coli) + CMP + H(+) [RHEA:28066]
Member: 3-deoxy-D-manno-octulosonic acid kinase (EC 2.7.1.166). Genes: kdkA (B0H98_10426, A0A2T0V3H7)
  an alpha-Kdo-(2->6)-lipid IVA + ATP = a 4-O-phospho-alpha-Kdo-(2->6)-lipid IVA + ADP + H(+) [RHEA:74271]

Pathway: LPS core biosynthesis (bacterial outer membrane biogenesis) in Vreelandella songnenensis.
